DTTP biosynthesis in Parabacteroides chinchillae

Class: Pyrimidine metabolism. Proteins placed by automatic annotation (unreviewed entries).

Member: thymidylate synthase (EC 2.1.1.45). Genes: thyA (SAMN05444001_10365, A0A8G2BUP7)
  dUMP + (6R)-5,10-methylene-5,6,7,8-tetrahydrofolate = 7,8-dihydrofolate + dTMP [RHEA:12104]
